Heme O biosynthesis in Acinetobacter genomosp. 33YU

Class: Porphyrin-containing compound metabolism. Proteins placed by automatic annotation (unreviewed entries).

Sub-pathway: heme O from protoheme
Step 1 of 1: heme o synthase (EC 2.5.1.141). Genes: cyoE (AC058_10800, A0A1V2UW86)
  heme b + (2E,6E)-farnesyl diphosphate + H2O = Fe(II)-heme o + diphosphate [RHEA:28070]
